# RNA degradation - Methanosarcina horonobensis
KEGG pathway mhor03018
Organism: Methanosarcina horonobensis (Prokaryotes > Archaea > Methanobacteriota > Methanosarcina)
Projected from a reference pathway through KEGG orthologs, so not all of it need apply to this organism.
Class: Genetic Information Processing > Folding, sorting and degradation

Genes
MSHOH_3507: exosome complex RNA-binding protein Csl4 [K07573]
MSHOH_2687: putative exosome complex RNA-binding protein 1 [K03679]
MSHOH_2685: putative exosome complex exonuclease 2 [K12589]
MSHOH_2686: Exosome complex exonuclease 1 [K11600]
MSHOH_1848: Enolase [K01689; EC 4.2.1.11]
MSHOH_0871: 3'-to-5' exoribonuclease RNase R [K12573; EC 3.1.13.1]
MSHOH_0662: Cold-shock DEAD-box protein A [K05592; EC 5.6.2.7]
MSHOH_0114: ATP-dependent DNA helicase RecQ [K03654; EC 5.6.2.4]
MSHOH_3623: Putative Zn-dependent hydrolase in polyisoprenoid biosynthetic cluster [K12574; EC 3.1.-.-]
MSHOH_2805: Chaperone protein DnaK [K04043]
MSHOH_4031: Chaperone protein [K04043]
MSHOH_0259: Heat shock protein 60 family chaperone GroEL [K04077; EC 5.6.1.7]
MSHOH_2064: Heat shock protein 60 family chaperone GroEL [K04077; EC 5.6.1.7]
MSHOH_3368: Heat shock protein 60 family chaperone GroEL [K04077; EC 5.6.1.7]
MSHOH_3588: Heat shock protein 60 family chaperone GroEL [K04077; EC 5.6.1.7]
MSHOH_4032: Heat shock protein 60 family chaperone GroEL [K04077; EC 5.6.1.7]
MSHOH_4036: Polyphosphate kinase [K00937; EC 2.7.4.1]
